Glycerophospholipid metabolism in Streptococcus mitis ATCC 6249
Subsystem of AGORA2 Streptococcus mitis ATCC 6249, a genome-scale metabolic model of Streptococcus mitis ATCC 6249, version 2.01. It holds 133 reactions and 41 genes.

1. 14-methyl-hexa-decanoyl-ACP[acyl-carrier-protein] transferase, EC 2.3.1.180
   14-methyl-hexa-decanoyl-ACP + CoA <=> acyl carrier protein + fa12coa,Anteiso-C17:0 CoA Anteisoheptadecanoyl-CoA  (cytosol)
   Genes: WP_000167646.1 or HMPREF8571_RS04425
   MetaNetX MNXR53361

2. 2-methylbutanoyl-CoA[acyl-carrier-protein] transferase, EC 2.3.1.180
   2-methylbutanoyl-CoA(4-) + acyl carrier protein <=> 2-methylbutanoyl-ACP,2-methylbutyryl-ACP + CoA  (cytosol)
   Genes: WP_000167646.1 or HMPREF8571_RS04425
   MetaNetX MNXR53357

3. 12-methyl-tetra-decanoyl-ACP[acyl-carrier-protein] transferase, EC 2.3.1.180
   12-methyl-tetra-decanoyl-ACP + CoA <=> acyl carrier protein + fa4coa,Anteiso-C15:0 CoA Anteisopentadecanoyl-CoA  (cytosol)
   Genes: WP_000167646.1 or HMPREF8571_RS04425
   MetaNetX MNXR53360

4. 2-methylpropionyl-CoA[acyl-carrier-protein] transferase, EC 2.3.1.180
   acyl carrier protein + isobutyryl-CoA(4-) <=> 2-methylpropionyl-ACP,isobutyryl-ACP + CoA  (cytosol)
   Genes: HMPREF8571_RS04425 or WP_000167646.1
   MetaNetX MNXR53359

5. 14-methyl-pentadecanoyl-ACP[acyl-carrier-protein] transferase, EC 2.3.1.180
   14-methyl-pentadecanoyl-ACP + CoA <=> acyl carrier protein + fa6coa,Iso-C16:0 CoA Isohexadecanoyl-CoA  (cytosol)
   Genes: HMPREF8571_RS04425 or WP_000167646.1
   MetaNetX MNXR53365

6. 15-methyl-hexa-decanoyl-ACP[acyl-carrier-protein] transferase, EC 2.3.1.180
   15-methyl-hexa-decanoyl-ACP + CoA <=> acyl carrier protein + fa11coa, Iso-C17:0 CoA Isoheptadecanoyl-CoA  (cytosol)
   Genes: WP_000167646.1 or HMPREF8571_RS04425
   MetaNetX MNXR53363

7. 13-methyl-tetra-decanoyl-ACP[acyl-carrier-protein] transferase, EC 2.3.1.180
   13-methyl-tetra-decanoyl-ACP + CoA <=> acyl carrier protein + fa3coa,Iso-C15:0 CoA Isopentadecanoyl-CoA  (cytosol)
   Genes: WP_000167646.1 or HMPREF8571_RS04425
   MetaNetX MNXR53362

8. 12-methyl-tridecanoyl-ACP[acyl-carrier-protein] transferase, EC 2.3.1.180
   12-methyl-tridecanoyl-ACP + CoA <=> acyl carrier protein + fa1coa,Iso-C14:0 CoA Isotetradecanoyl-CoA  (cytosol)
   Genes: WP_000167646.1 or HMPREF8571_RS04425
   MetaNetX MNXR53364

9. 3-methylbutanoyl-CoA[acyl-carrier-protein] transferase, EC 2.3.1.180
   acyl carrier protein + Isovaleryl-CoA <=> 3-methylbutanoyl-ACP,isovaleryl-ACP + CoA  (cytosol)
   Genes: WP_000167646.1 or HMPREF8571_RS04425
   MetaNetX MNXR53358

10. Malonyl CoAacyl carrier protein S malonyltransferase
   acyl carrier protein + Malonyl-CoA => CoA + Malonyl-[acyl-carrier protein]  (cytosol)
   Genes: WP_000167646.1 or HMPREF8571_RS04425

11. hexadecanoyl-ACP[acyl-carrier-protein] transferase, EC 2.3.1.180
   CoA + Palmitoyl-ACP (n-C16:0ACP) <=> acyl carrier protein + Palmitoyl-CoA (n-C16:0CoA)  (cytosol)
   Genes: HMPREF8571_RS04425 or WP_000167646.1
   MetaNetX MNXR78083

12. stearyl-ACP[acyl-carrier-protein] transferase, EC 2.3.1.180
   CoA + Octadecanoyl-ACP (n-C18:0ACP) <=> acyl carrier protein + Stearoyl-CoA (n-C18:0CoA)  (cytosol)
   Genes: HMPREF8571_RS04425 or WP_000167646.1
   MetaNetX MNXR53368

13. tetradecanoyl-ACP[acyl-carrier-protein] transferase, EC 2.3.1.180
   CoA + Myristoyl-ACP (n-C14:0ACP) <=> acyl carrier protein + Tetradecanoyl-CoA (n-C14:0CoA)  (cytosol)
   Genes: WP_000167646.1 or HMPREF8571_RS04425
   MetaNetX MNXR53366

14. myristoyl-1-acylglycerol-3-phosphate O-acyltransferase, EC 2.3.1.51
   1-tetradecanoyl-sn-glycerol 3-phosphate + Tetradecanoyl-CoA (n-C14:0CoA) => CoA + 1,2-ditetradecanoyl-sn-glycerol 3-phosphate  (cytosol)
   Genes: WP_000500167.1 or HMPREF8571_RS09050
   MetaNetX MNXR94333

15. CDP-diacylglycerol synthetase (n-C14:0), EC 2.7.7.41
   CTP + H+ + 1,2-ditetradecanoyl-sn-glycerol 3-phosphate => CDP-1,2-ditetradecanoylglycerol + Diphosphate  (cytosol)
   Genes: WP_000159123.1 or HMPREF8571_RS03810
   MetaNetX MNXR82152

16. Phosphatidylglycerol synthase (n-C14:0), EC 2.7.8.5
   CDP-1,2-ditetradecanoylglycerol + Glycerol 3-phosphate => CMP + H+ + Phosphatidylglycerophosphate (ditetradecanoyl, n-C14:0)  (cytosol)
   Genes: WP_000712145.1 or HMPREF8571_RS02800
   MetaNetX MNXR69693

17. phosphatidylglycerol phosphate phosphatase (n-C14:0), EC 3.1.3.27
   H2O + Phosphatidylglycerophosphate (ditetradecanoyl, n-C14:0) => Phosphatidylglycerol (ditetradecanoyl, n-C14:0) + phosphate  (cytosol)
   Genes: HMPREF8571_RS03975
   MetaNetX MNXR94243

18. myristoyl-cardiolipin synthase, EC 2.7.8.-
   2 Phosphatidylglycerol (ditetradecanoyl, n-C14:0) <=> cardiolipin (tetratetradecanoyl, n-C14:0) + Glycerol  (cytosol)
   Genes: HMPREF8571_RS03560
   MetaNetX MNXR94338

19. palmitoyl-cardiolipin synthase, EC 2.7.8.-
   2 Phosphatidylglycerol (dihexadecanoyl, n-C16:0) <=> cardiolipin (tetrahexadecanoyl, n-C16:0) + Glycerol  (cytosol)
   Genes: HMPREF8571_RS03560
   MetaNetX MNXR80553

20. stearoyl-cardiolipin synthase, EC 2.7.8.-
   2 Phosphatidylglycerol (dioctadecanoyl, n-C18:0) <=> cardiolipin (tetraoctadecanoyl, n-C18:0) + Glycerol  (cytosol)
   Genes: HMPREF8571_RS03560
   MetaNetX MNXR80555

21. anteisopentadecanoyl-cardiolipin synthase, EC 2.7.8.-
   2 Phosphatidylglycerol (12-methyl-tetradecanoyl, anteiso-C15) <=> cardiolipin (12-methyl-tetradecanoyl, anteiso-C15) + Glycerol  (cytosol)
   Genes: HMPREF8571_RS03560
   MetaNetX MNXR80560

22. anteisoheptadecanoyl-cardiolipin synthase, EC 2.7.8.-
   2 Phosphatidylglycerol (14-methyl-hexadecanoyl, anteiso-C17) <=> cardiolipin (14-methyl-hexadecanoyl, anteiso-C17) + Glycerol  (cytosol)
   Genes: HMPREF8571_RS03560
   MetaNetX MNXR80557

23. isotetradecanoyl-cardiolipin synthase, EC 2.7.8.-
   2 Phosphatidylglycerol (12-methyltridecanoyl, iso-C14) <=> cardiolipin (12-methyl-tridecanoyl, iso-C14) + Glycerol  (cytosol)
   Genes: HMPREF8571_RS03560
   MetaNetX MNXR80558

24. isopentadecanoyl-cardiolipin synthase, EC 2.7.8.-
   2 Phosphatidylglycerol (13-methyltetradecanoyl, iso-C15) <=> cardiolipin (13-methyl-tetradecanoyl, iso-C15) + Glycerol  (cytosol)
   Genes: HMPREF8571_RS03560
   MetaNetX MNXR80559

25. isohexadecanoyl-cardiolipin synthase, EC 2.7.8.-
   2 Phosphatidylglycerol (14-methylpentadecanoyl, iso-C16) <=> cardiolipin (14-methyl-pentadecanoyl, iso-C16) + Glycerol  (cytosol)
   Genes: HMPREF8571_RS03560
   MetaNetX MNXR80561

26. isoheptadecanoyl-cardiolipin synthase, EC 2.7.8.-
   2 Phosphatidylglycerol (15-methyl-hexadecanoyl, iso-C17) <=> cardiolipin (15-methyl-hexadecanoyl, iso-C17) + Glycerol  (cytosol)
   Genes: HMPREF8571_RS03560
   MetaNetX MNXR80556

27. Glycerol Kinase, EC 2.7.1.30
   ATP + Glycerol => ADP + Glycerol 3-phosphate + H+  (cytosol)
   Genes: WP_000076770.1 or HMPREF8571_RS03025
   Rhea 21647; KEGG R00847; MetaNetX MNXR100348

28. glycerol-3-phosphate acyltransferase (C12:0), EC 2.3.1.15
   Dodecanoyl-ACP (n-C12:0ACP) + Glycerol 3-phosphate => 1-acyl-sn-glycerol 3-phosphate(2-) + acyl carrier protein  (cytosol)
   Genes: WP_004240225.1 or (HMPREF8571_RS07990 and HMPREF8571_RS02125)
   MetaNetX MNXR55513

29. 1-tetradecanoyl-sn-glycerol 3-phosphate O-acyltransferase (n-C12:0), EC 2.3.1.51
   1-acyl-sn-glycerol 3-phosphate(2-) + Dodecanoyl-ACP (n-C12:0ACP) => acyl carrier protein + 1,2-didodecanoyl-sn-glycerol 3-phosphate  (cytosol)
   Genes: HMPREF8571_RS09050 or WP_000500167.1
   MetaNetX MNXR68311

30. CDP-diacylglycerol synthetase (n-C12:0), EC 2.7.7.41
   CTP + H+ + 1,2-didodecanoyl-sn-glycerol 3-phosphate => CDP-1,2-didodecanoylglycerol + Diphosphate  (cytosol)
   Genes: HMPREF8571_RS03810 or WP_000159123.1
   MetaNetX MNXR68647

31. Phosphatidylglycerol synthase (n-C12:0), EC 2.7.8.5
   CDP-1,2-didodecanoylglycerol + Glycerol 3-phosphate => CMP + H+ + Phosphatidylglycerophosphate (didodecanoyl, n-C12:0)  (cytosol)
   Genes: WP_000712145.1 or HMPREF8571_RS02800
   MetaNetX MNXR69692

32. phosphatidylglycerol phosphate phosphatase (n-C14:0), EC 3.1.3.27
   H2O + Phosphatidylglycerophosphate (didodecanoyl, n-C12:0) => Phosphatidylglycerol (didodecanoyl, n-C12:0) + phosphate  (cytosol)
   Genes: HMPREF8571_RS03975
   MetaNetX MNXR69680

33. glycerol-3-phosphate acyltransferase (C14:0), EC 2.3.1.15
   Glycerol 3-phosphate + Myristoyl-ACP (n-C14:0ACP) => 1-tetradecanoyl-sn-glycerol 3-phosphate + acyl carrier protein  (cytosol)
   Genes: WP_004240225.1 or (HMPREF8571_RS02125 and HMPREF8571_RS07990)
   MetaNetX MNXR69065

34. 1-tetradecanoyl-sn-glycerol 3-phosphate O-acyltransferase (n-C14:0), EC 2.3.1.51
   1-tetradecanoyl-sn-glycerol 3-phosphate + Myristoyl-ACP (n-C14:0ACP) => acyl carrier protein + 1,2-ditetradecanoyl-sn-glycerol 3-phosphate  (cytosol)
   Genes: HMPREF8571_RS09050 or WP_000500167.1
   MetaNetX MNXR81582

35. glycerol-3-phosphate acyltransferase (C14:1), EC 2.3.1.15
   Glycerol 3-phosphate + cis-tetradec-7-enoyl-[acyl-carrier protein] (n-C14:1) => 1-tetradec-7-enoyl-sn-glycerol 3-phosphate + acyl carrier protein  (cytosol)
   Genes: WP_004240225.1 or (HMPREF8571_RS07990 and HMPREF8571_RS02125)
   MetaNetX MNXR69066

36. 1-tetradec-7-enoyl-sn-glycerol 3-phosphate O-acyltransferase (n-C14:1), EC 2.3.1.51
   1-tetradec-7-enoyl-sn-glycerol 3-phosphate + cis-tetradec-7-enoyl-[acyl-carrier protein] (n-C14:1) => acyl carrier protein + 1,2-ditetradec-7-enoyl-sn-glycerol 3-phosphate  (cytosol)
   Genes: WP_000500167.1 or HMPREF8571_RS09050
   MetaNetX MNXR68313

37. CDP-diacylglycerol synthetase (n-C14:1), EC 2.7.7.41
   CTP + H+ + 1,2-ditetradec-7-enoyl-sn-glycerol 3-phosphate => CDP-1,2-ditetradec-7-enoylglycerol + Diphosphate  (cytosol)
   Genes: HMPREF8571_RS03810 or WP_000159123.1
   MetaNetX MNXR68649

38. Phosphatidylglycerol synthase (n-C14:1), EC 2.7.8.5
   CDP-1,2-ditetradec-7-enoylglycerol + Glycerol 3-phosphate => CMP + H+ + Phosphatidylglycerophosphate (ditetradec-7-enoyl, n-C14:1)  (cytosol)
   Genes: HMPREF8571_RS02800 or WP_000712145.1
   MetaNetX MNXR69694

39. phosphatidylglycerol phosphate phosphatase (n-C14:1), EC 3.1.3.27
   H2O + Phosphatidylglycerophosphate (ditetradec-7-enoyl, n-C14:1) => Phosphatidylglycerol (ditetradec-7-enoyl, n-C14:1) + phosphate  (cytosol)
   Genes: HMPREF8571_RS03975
   MetaNetX MNXR94244

40. glycerol-3-phosphate acyltransferase (C16:0), EC 2.3.1.15
   Glycerol 3-phosphate + Palmitoyl-ACP (n-C16:0ACP) => 1-hexadecanoyl-sn-glycerol 3-phosphate + acyl carrier protein  (cytosol)
   Genes: WP_004240225.1 or (HMPREF8571_RS07990 and HMPREF8571_RS02125)
   MetaNetX MNXR69067

41. palmitoyl-1-acylglycerol-3-phosphate O-acyltransferase, EC 2.3.1.51
   1-hexadecanoyl-sn-glycerol 3-phosphate + Palmitoyl-CoA (n-C16:0CoA) => CoA + 1,2-dihexadecanoyl-sn-glycerol 3-phosphate  (cytosol)
   Genes: WP_000500167.1 or HMPREF8571_RS09050
   MetaNetX MNXR94332

42. CDP-diacylglycerol synthetase (n-C16:0), EC 2.7.7.41
   CTP + H+ + 1,2-dihexadecanoyl-sn-glycerol 3-phosphate => CDP-1,2-dihexadecanoylglycerol + Diphosphate  (cytosol)
   Genes: HMPREF8571_RS03810 or WP_000159123.1
   MetaNetX MNXR82153

43. Phosphatidylglycerol synthase (n-C16:0), EC 2.7.8.5
   CDP-1,2-dihexadecanoylglycerol + Glycerol 3-phosphate => CMP + H+ + Phosphatidylglycerophosphate (dihexadecanoyl, n-C16:0)  (cytosol)
   Genes: WP_000712145.1 or HMPREF8571_RS02800
   MetaNetX MNXR69695

44. phosphatidylglycerol phosphate phosphatase (n-C16:0), EC 3.1.3.27
   H2O + Phosphatidylglycerophosphate (dihexadecanoyl, n-C16:0) => Phosphatidylglycerol (dihexadecanoyl, n-C16:0) + phosphate  (cytosol)
   Genes: HMPREF8571_RS03975
   MetaNetX MNXR69683

45. 1-hexadecanoyl-sn-glycerol 3-phosphate O-acyltransferase (n-C16:0), EC 2.3.1.51
   1-hexadecanoyl-sn-glycerol 3-phosphate + Palmitoyl-ACP (n-C16:0ACP) => acyl carrier protein + 1,2-dihexadecanoyl-sn-glycerol 3-phosphate  (cytosol)
   Genes: HMPREF8571_RS09050 or WP_000500167.1
   MetaNetX MNXR81583

46. glycerol-3-phosphate acyltransferase (C16:1), EC 2.3.1.15
   Glycerol 3-phosphate + cis-hexadec-9-enoyl-[acyl-carrier protein] (n-C16:1) => 1-hexadec-9-enoyl-sn-glycerol 3-phosphate + acyl carrier protein  (cytosol)
   Genes: WP_004240225.1 or (HMPREF8571_RS02125 and HMPREF8571_RS07990)
   MetaNetX MNXR82925

47. 1-hexadec-7-enoyl-sn-glycerol 3-phosphate O-acyltransferase (n-C16:1), EC 2.3.1.51
   1-hexadec-9-enoyl-sn-glycerol 3-phosphate + cis-hexadec-9-enoyl-[acyl-carrier protein] (n-C16:1) => acyl carrier protein + 1,2-dihexadec-9-enoyl-sn-glycerol 3-phosphate  (cytosol)
   Genes: WP_000500167.1 or HMPREF8571_RS09050
   MetaNetX MNXR81585

48. CDP-diacylglycerol synthetase (n-C16:1), EC 2.7.7.41
   CTP + H+ + 1,2-dihexadec-9-enoyl-sn-glycerol 3-phosphate => CDP-1,2-dihexadec-9-enoylglycerol + Diphosphate  (cytosol)
   Genes: HMPREF8571_RS03810 or WP_000159123.1
   MetaNetX MNXR68652

49. Phosphatidylglycerol synthase (n-C16:1), EC 2.7.8.5
   CDP-1,2-dihexadec-9-enoylglycerol + Glycerol 3-phosphate => CMP + H+ + Phosphatidylglycerophosphate (dihexadec-9-enoyl, n-C16:1)  (cytosol)
   Genes: WP_000712145.1 or HMPREF8571_RS02800
   MetaNetX MNXR69697

50. phosphatidylglycerol phosphate phosphatase (n-C16:1), EC 3.1.3.27
   H2O + Phosphatidylglycerophosphate (dihexadec-9-enoyl, n-C16:1) => Phosphatidylglycerol (dihexadec-9-enoyl, n-C16:1) + phosphate  (cytosol)
   Genes: HMPREF8571_RS03975
   MetaNetX MNXR69685

51. glycerol-3-phosphate acyltransferase (C18:0), EC 2.3.1.15
   Glycerol 3-phosphate + Octadecanoyl-ACP (n-C18:0ACP) => 1-octadecanoyl-sn-glycerol 3-phosphate + acyl carrier protein  (cytosol)
   Genes: WP_004240225.1 or (HMPREF8571_RS02125 and HMPREF8571_RS07990)
   MetaNetX MNXR82926

52. stearoyl-1-acylglycerol-3-phosphate O-acyltransferase, EC 2.3.1.51
   1-octadecanoyl-sn-glycerol 3-phosphate + Stearoyl-CoA (n-C18:0CoA) => CoA + 1,2-dioctadecanoyl-sn-glycerol 3-phosphate  (cytosol)
   Genes: HMPREF8571_RS09050 or WP_000500167.1
   MetaNetX MNXR94334

53. CDP-diacylglycerol synthetase (n-C18:0), EC 2.7.7.41
   CTP + H+ + 1,2-dioctadecanoyl-sn-glycerol 3-phosphate => CDP-1,2-dioctadecanoylglycerol + Diphosphate  (cytosol)
   Genes: WP_000159123.1 or HMPREF8571_RS03810
   MetaNetX MNXR82154

54. Phosphatidylglycerol synthase (n-C18:0), EC 2.7.8.5
   CDP-1,2-dioctadecanoylglycerol + Glycerol 3-phosphate => CMP + H+ + Phosphatidylglycerophosphate (dioctadecanoyl, n-C18:0)  (cytosol)
   Genes: WP_000712145.1 or HMPREF8571_RS02800
   MetaNetX MNXR69698

55. phosphatidylglycerol phosphate phosphatase (n-C18:0), EC 3.1.3.27
   H2O + Phosphatidylglycerophosphate (dioctadecanoyl, n-C18:0) => Phosphatidylglycerol (dioctadecanoyl, n-C18:0) + phosphate  (cytosol)
   Genes: HMPREF8571_RS03975
   MetaNetX MNXR69686

56. Phosphatidylserine syntase (n-C18:0), EC 2.7.8.8
   CDP-1,2-dioctadecanoylglycerol + L-serine => CMP + H+ + phosphatidylserine (dioctadecanoyl, n-C18:0)  (cytosol)
   MetaNetX MNXR69817

57. Phosphatidylserine decarboxylase (n-C18:0), EC 4.1.1.65
   H+ + phosphatidylserine (dioctadecanoyl, n-C18:0) => CO2 + phosphatidylethanolamine (dioctadecanoyl, n-C18:0)  (cytosol)
   MetaNetX MNXR69806

58. 1-octadecanoyl-sn-glycerol 3-phosphate O-acyltransferase (n-C18:0), EC 2.3.1.51
   1-octadecanoyl-sn-glycerol 3-phosphate + Octadecanoyl-ACP (n-C18:0ACP) => acyl carrier protein + 1,2-dioctadecanoyl-sn-glycerol 3-phosphate  (cytosol)
   Genes: HMPREF8571_RS09050 or WP_000500167.1
   MetaNetX MNXR81586

59. glycerol-3-phosphate acyltransferase (C18:1), EC 2.3.1.15
   Glycerol 3-phosphate + cis-octadec-11-enoyl-[acyl-carrier protein] (n-C18:1) => 1-octadec-11-enoyl-sn-glycerol 3-phosphate + acyl carrier protein  (cytosol)
   Genes: WP_004240225.1 or (HMPREF8571_RS07990 and HMPREF8571_RS02125)
   MetaNetX MNXR82928

60. 1-octadec-7-enoyl-sn-glycerol 3-phosphate O-acyltransferase (n-C18:1), EC 2.3.1.51
   1-octadec-11-enoyl-sn-glycerol 3-phosphate + cis-octadec-11-enoyl-[acyl-carrier protein] (n-C18:1) => acyl carrier protein + 1,2-dioctadec-11-enoyl-sn-glycerol 3-phosphate  (cytosol)
   Genes: WP_000500167.1 or HMPREF8571_RS09050
   MetaNetX MNXR81588

61. CDP-diacylglycerol synthetase (n-C18:1), EC 2.7.7.41
   CTP + H+ + 1,2-dioctadec-11-enoyl-sn-glycerol 3-phosphate => CDP-1,2-dioctadec-11-enoylglycerol + Diphosphate  (cytosol)
   Genes: HMPREF8571_RS03810 or WP_000159123.1
   MetaNetX MNXR68654

62. Phosphatidylglycerol synthase (n-C18:1), EC 2.7.8.5
   CDP-1,2-dioctadec-11-enoylglycerol + Glycerol 3-phosphate => CMP + H+ + Phosphatidylglycerophosphate (dioctadec-11-enoyl, n-C18:1)  (cytosol)
   Genes: WP_000712145.1 or HMPREF8571_RS02800
   MetaNetX MNXR69699

63. phosphatidylglycerol phosphate phosphatase (n-C18:1), EC 3.1.3.27
   H2O + Phosphatidylglycerophosphate (dioctadec-11-enoyl, n-C18:1) => Phosphatidylglycerol (dioctadec-11-enoyl, n-C18:1) + phosphate  (cytosol)
   Genes: HMPREF8571_RS03975
   MetaNetX MNXR69687

64. anteisopentadecanoyl-glycerol-3-phosphate O-acyltransferase, EC 2.3.1.15
   fa4coa,Anteiso-C15:0 CoA Anteisopentadecanoyl-CoA + Glycerol 3-phosphate + H+ => 1-anteisopentadecanoyl-sn-glycerol 3-phosphate (12-methyl-tetradecanoyl, anteiso-C15) + CoA  (cytosol)
   Genes: WP_004240225.1 or (HMPREF8571_RS07990 and HMPREF8571_RS02125)
   MetaNetX MNXR28666

65. anteisopentadecanoyl-1-acylglycerol-3-phosphate O-acyltransferase, EC 2.3.1.51
   1-anteisopentadecanoyl-sn-glycerol 3-phosphate (12-methyl-tetradecanoyl, anteiso-C15) + fa4coa,Anteiso-C15:0 CoA Anteisopentadecanoyl-CoA => CoA + H+ + 1,2-dianteisopentadecanoyl-sn-glycerol 3-phosphate (12-methyl-tetradecanoyl, anteiso-C15)  (cytosol)
   Genes: HMPREF8571_RS09050 or WP_000500167.1
   MetaNetX MNXR28675

66. anteisopentadecanoyl-phosphatidate cytidylyltransferase, EC 2.7.7.41
   CTP + H+ + 1,2-dianteisopentadecanoyl-sn-glycerol 3-phosphate (12-methyl-tetradecanoyl, anteiso-C15) => CDP-1,2-dianteisopentadecanoylglycerol (12-methyl-tetradecanoyl, anteiso-C15) + Diphosphate  (cytosol)
   Genes: WP_000159123.1 or HMPREF8571_RS03810
   MetaNetX MNXR80505

67. anteisopentadecanoyl-CDPdiacylglycerolsn-glycerol-3-phosphate 3-phosphatidyltransferase, EC 2.7.8.5
   CDP-1,2-dianteisopentadecanoylglycerol (12-methyl-tetradecanoyl, anteiso-C15) + Glycerol 3-phosphate => CMP + H+ + Phosphatidylglycerophosphate (12-methyl-tetradecanoyl, anteiso-C15)  (cytosol)
   Genes: HMPREF8571_RS02800 or WP_000712145.1
   MetaNetX MNXR28720

68. anteisopentadecanoyl-Phosphatidylglycerophosphate phosphohydrolase, EC 3.1.3.27
   H2O + Phosphatidylglycerophosphate (12-methyl-tetradecanoyl, anteiso-C15) => Phosphatidylglycerol (12-methyl-tetradecanoyl, anteiso-C15) + phosphate  (cytosol)
   Genes: HMPREF8571_RS03975
   MetaNetX MNXR28726

69. anteisoheptadecanoyl-glycerol-3-phosphate O-acyltransferase, EC 2.3.1.15
   fa12coa,Anteiso-C17:0 CoA Anteisoheptadecanoyl-CoA + Glycerol 3-phosphate => 1-anteisoheptadecanoyl-sn-glycerol 3-phosphate (14-methyl-hexadecanoyl, anteiso-C17) + CoA  (cytosol)
   Genes: WP_004240225.1 or (HMPREF8571_RS02125 and HMPREF8571_RS07990)
   MetaNetX MNXR28663

70. anteisoheptadecanoyl-1-acylglycerol-3-phosphate O-acyltransferase, EC 2.3.1.51
   1-anteisoheptadecanoyl-sn-glycerol 3-phosphate (14-methyl-hexadecanoyl, anteiso-C17) + fa12coa,Anteiso-C17:0 CoA Anteisoheptadecanoyl-CoA => CoA + 1,2-dianteisoheptadecanoyl-sn-glycerol 3-phosphate (14-methyl-hexadecanoyl, anteiso-C17)  (cytosol)
   Genes: WP_000500167.1 or HMPREF8571_RS09050
   MetaNetX MNXR28671

71. anteisoheptadecanoyl-phosphatidate cytidylyltransferase, EC 2.7.7.41
   CTP + H+ + 1,2-dianteisoheptadecanoyl-sn-glycerol 3-phosphate (14-methyl-hexadecanoyl, anteiso-C17) => CDP-1,2-dianteisoheptadecanoylglycerol (14-methyl-hexadecanoyl, anteiso-C17) + Diphosphate  (cytosol)
   Genes: HMPREF8571_RS03810 or WP_000159123.1
   MetaNetX MNXR80502

72. anteisoheptadecanoyl-CDPdiacylglycerolsn-glycerol-3-phosphate 3-phosphatidyltransferase, EC 2.7.8.5
   CDP-1,2-dianteisoheptadecanoylglycerol (14-methyl-hexadecanoyl, anteiso-C17) + Glycerol 3-phosphate => CMP + H+ + Phosphatidylglycerophosphate (14-methyl-hexadecanoyl, anteiso-C17)  (cytosol)
   Genes: WP_000712145.1 or HMPREF8571_RS02800
   MetaNetX MNXR28717

73. anteisoheptadecanoyl-Phosphatidylglycerophosphate phosphohydrolase, EC 3.1.3.27
   H2O + Phosphatidylglycerophosphate (14-methyl-hexadecanoyl, anteiso-C17) => Phosphatidylglycerol (14-methyl-hexadecanoyl, anteiso-C17) + phosphate  (cytosol)
   Genes: HMPREF8571_RS03975
   MetaNetX MNXR28723

74. anteisoheptadecanoyl-CDPdiacylglycerol-serine O-phosphatidyltransferase, EC 2.7.8.8
   CDP-1,2-dianteisoheptadecanoylglycerol (14-methyl-hexadecanoyl, anteiso-C17) + L-serine => CMP + H+ + Phosphatidylserine (14-methyl-hexadecanoyl, anteiso-C17)  (cytosol)
   MetaNetX MNXR28684

75. anteisoheptadecanoyl-phosphatidylserine decarboxylase, EC 4.1.1.65
   H+ + Phosphatidylserine (14-methyl-hexadecanoyl, anteiso-C17) => CO2 + Phosphatidylethanolamine (14-methyl-hexadecanoyl, anteiso-C17)  (cytosol)
   MetaNetX MNXR28690

76. anteisoheptadecanoyl-phosphatidic acid phosphatase, EC 3.1.3.4
   H2O + 1,2-dianteisoheptadecanoyl-sn-glycerol 3-phosphate (14-methyl-hexadecanoyl, anteiso-C17) => 1,2-Dianteisoheptadecanoyl-sn-glycerol + phosphate  (cytosol)
   MetaNetX MNXR28696

77. anteisoheptadecanoyl-UDP-glucosyltransferase (monoglucosyl)
   1,2-Dianteisoheptadecanoyl-sn-glycerol + UDPglucose <=> H+ + Monoglucosyl-1,2 dianteisoheptadecanoylglycerol + UDP  (cytosol)
   MetaNetX MNXR80529

78. anteisoheptadecanoyl-UDP-glucosyltransferase (diglucosyl)
   Monoglucosyl-1,2 dianteisoheptadecanoylglycerol + UDPglucose <=> Diglucosyl-1,2 dianteisoheptadecanoylglycerol + H+ + UDP  (cytosol)
   MetaNetX MNXR80520

79. anteisoheptadecanoyl-Diacylglycerol kinase, EC 2.7.1.107
   1,2-Dianteisoheptadecanoyl-sn-glycerol + ATP => ADP + H+ + 1,2-dianteisoheptadecanoyl-sn-glycerol 3-phosphate (14-methyl-hexadecanoyl, anteiso-C17)  (cytosol)
   Genes: WP_000301980.1 or HMPREF8571_RS06345
   MetaNetX MNXR28711

80. isotetradecanoyl-glycerol-3-phosphate O-acyltransferase, EC 2.3.1.15
   Glycerol 3-phosphate + H+ + fa1coa,Iso-C14:0 CoA Isotetradecanoyl-CoA => 1-isotetradecanoyl-sn-glycerol 3-phosphate (12-methyl-tridecanoyl, iso-C14) + CoA  (cytosol)
   Genes: WP_004240225.1 or (HMPREF8571_RS02125 and HMPREF8571_RS07990)
   MetaNetX MNXR28664

81. isotetradecanoyl-1-acylglycerol-3-phosphate O-acyltransferase, EC 2.3.1.51
   1-isotetradecanoyl-sn-glycerol 3-phosphate (12-methyl-tridecanoyl, iso-C14) + fa1coa,Iso-C14:0 CoA Isotetradecanoyl-CoA => CoA + H+ + 1,2-diisotetradecanoyl-sn-glycerol 3-phosphate (12-methyl-tridecanoyl, iso-C14)  (cytosol)
   Genes: HMPREF8571_RS09050 or WP_000500167.1
   MetaNetX MNXR28673

82. isotetradecanoyl-phosphatidate cytidylyltransferase, EC 2.7.7.41
   CTP + H+ + 1,2-diisotetradecanoyl-sn-glycerol 3-phosphate (12-methyl-tridecanoyl, iso-C14) => CDP-1,2-diisotetradecanoylglycerol (12-methyl-tridecanoyl, iso-C14) + Diphosphate  (cytosol)
   Genes: WP_000159123.1 or HMPREF8571_RS03810
   MetaNetX MNXR80503

83. isotetradecanoyl-CDPdiacylglycerolsn-glycerol-3-phosphate 3-phosphatidyltransferase, EC 2.7.8.5
   CDP-1,2-diisotetradecanoylglycerol (12-methyl-tridecanoyl, iso-C14) + Glycerol 3-phosphate => CMP + H+ + Phosphatidylglycerophosphate (12-methyltridecanoyl, iso-C14)  (cytosol)
   Genes: HMPREF8571_RS02800 or WP_000712145.1
   MetaNetX MNXR28718

84. isotetradecanoyl-Phosphatidylglycerophosphate phosphohydrolase, EC 3.1.3.27
   H2O + Phosphatidylglycerophosphate (12-methyltridecanoyl, iso-C14) => Phosphatidylglycerol (12-methyltridecanoyl, iso-C14) + phosphate  (cytosol)
   Genes: HMPREF8571_RS03975
   MetaNetX MNXR28724

85. isopentadecanoyl-glycerol-3-phosphate O-acyltransferase, EC 2.3.1.15
   Glycerol 3-phosphate + H+ + fa3coa,Iso-C15:0 CoA Isopentadecanoyl-CoA => 1-isopentadecanoyl-sn-glycerol 3-phosphate (13-methyl-tetradecanoyl, iso-C15) + CoA  (cytosol)
   Genes: WP_004240225.1 or (HMPREF8571_RS07990 and HMPREF8571_RS02125)
   MetaNetX MNXR28665

86. isopentadecanoyl-1-acylglycerol-3-phosphate O-acyltransferase, EC 2.3.1.51
   1-isopentadecanoyl-sn-glycerol 3-phosphate (13-methyl-tetradecanoyl, iso-C15) + fa3coa,Iso-C15:0 CoA Isopentadecanoyl-CoA => CoA + H+ + 1,2-diisopentadecanoyl-sn-glycerol 3-phosphate (13-methyl-tetradecanoyl, iso-C15)  (cytosol)
   Genes: HMPREF8571_RS09050 or WP_000500167.1
   MetaNetX MNXR28674

87. isopentadecanoyl-phosphatidate cytidylyltransferase, EC 2.7.7.41
   CTP + H+ + 1,2-diisopentadecanoyl-sn-glycerol 3-phosphate (13-methyl-tetradecanoyl, iso-C15) => CDP-1,2-diisopentadecanoylglycerol (13-methyl-tetradecanoyl, iso-C15) + Diphosphate  (cytosol)
   Genes: HMPREF8571_RS03810 or WP_000159123.1
   MetaNetX MNXR80504

88. isopentadecanoyl-CDPdiacylglycerolsn-glycerol-3-phosphate 3-phosphatidyltransferase, EC 2.7.8.5
   CDP-1,2-diisopentadecanoylglycerol (13-methyl-tetradecanoyl, iso-C15) + Glycerol 3-phosphate => CMP + H+ + Phosphatidylglycerophosphate (13-methyltetradecanoyl, iso-C15)  (cytosol)
   Genes: HMPREF8571_RS02800 or WP_000712145.1
   MetaNetX MNXR28719

89. isopentadecanoyl-Phosphatidylglycerophosphate phosphohydrolase, EC 3.1.3.27
   H2O + Phosphatidylglycerophosphate (13-methyltetradecanoyl, iso-C15) => Phosphatidylglycerol (13-methyltetradecanoyl, iso-C15) + phosphate  (cytosol)
   Genes: HMPREF8571_RS03975
   MetaNetX MNXR28725

90. isohexadecanoyl-glycerol-3-phosphate O-acyltransferase, EC 2.3.1.15
   Glycerol 3-phosphate + H+ + fa6coa,Iso-C16:0 CoA Isohexadecanoyl-CoA => 1-isohexadecanoyl-sn-glycerol 3-phosphate (14-methyl-pentadecanoyl, iso-C16) + CoA  (cytosol)
   Genes: WP_004240225.1 or (HMPREF8571_RS02125 and HMPREF8571_RS07990)
   MetaNetX MNXR28667

91. isohexadecanoyl-1-acylglycerol-3-phosphate O-acyltransferase, EC 2.3.1.51
   1-isohexadecanoyl-sn-glycerol 3-phosphate (14-methyl-pentadecanoyl, iso-C16) + fa6coa,Iso-C16:0 CoA Isohexadecanoyl-CoA => CoA + H+ + 1,2-diisohexadecanoyl-sn-glycerol 3-phosphate (14-methyl-pentadecanoyl, iso-C16)  (cytosol)
   Genes: HMPREF8571_RS09050 or WP_000500167.1
   MetaNetX MNXR28676

92. isohexadecanoyl-phosphatidate cytidylyltransferase, EC 2.7.7.41
   CTP + H+ + 1,2-diisohexadecanoyl-sn-glycerol 3-phosphate (14-methyl-pentadecanoyl, iso-C16) => CDP-1,2-diisohexadecanoylglycerol (14-methyl-pentadecanoyl, iso-C16) + Diphosphate  (cytosol)
   Genes: HMPREF8571_RS03810 or WP_000159123.1
   MetaNetX MNXR80506

93. isohexadecanoyl-CDPdiacylglycerolsn-glycerol-3-phosphate 3-phosphatidyltransferase, EC 2.7.8.5
   CDP-1,2-diisohexadecanoylglycerol (14-methyl-pentadecanoyl, iso-C16) + Glycerol 3-phosphate => CMP + H+ + Phosphatidylglycerophosphate (14-methylpentadecanoyl, iso-C16)  (cytosol)
   Genes: HMPREF8571_RS02800 or WP_000712145.1
   MetaNetX MNXR28721

94. isohexadecanoyl-Phosphatidylglycerophosphate phosphohydrolase, EC 3.1.3.27
   H2O + Phosphatidylglycerophosphate (14-methylpentadecanoyl, iso-C16) => Phosphatidylglycerol (14-methylpentadecanoyl, iso-C16) + phosphate  (cytosol)
   Genes: HMPREF8571_RS03975
   MetaNetX MNXR28727

95. isoheptadecanoyl-glycerol-3-phosphate O-acyltransferase, EC 2.3.1.15
   Glycerol 3-phosphate + fa11coa, Iso-C17:0 CoA Isoheptadecanoyl-CoA => 1-isoheptadecanoyl-sn-glycerol 3-phosphate (15-methyl-hexadecanoyl, iso-C17) + CoA  (cytosol)
   Genes: WP_004240225.1 or (HMPREF8571_RS02125 and HMPREF8571_RS07990)
   MetaNetX MNXR28662

96. isoheptadecanoyl-1-acylglycerol-3-phosphate O-acyltransferase, EC 2.3.1.51
   1-isoheptadecanoyl-sn-glycerol 3-phosphate (15-methyl-hexadecanoyl, iso-C17) + fa11coa, Iso-C17:0 CoA Isoheptadecanoyl-CoA => CoA + 1,2-diisoheptadecanoyl-sn-glycerol 3-phosphate (15-methyl-hexadecanoyl, iso-C17)  (cytosol)
   Genes: HMPREF8571_RS09050 or WP_000500167.1
   MetaNetX MNXR28672

97. isoheptadecanoyl-phosphatidate cytidylyltransferase, EC 2.7.7.41
   CTP + H+ + 1,2-diisoheptadecanoyl-sn-glycerol 3-phosphate (15-methyl-hexadecanoyl, iso-C17) => CDP-1,2-diisoheptadecanoylglycerol (15-methyl-hexadecanoyl, iso-C17) + Diphosphate  (cytosol)
   Genes: WP_000159123.1 or HMPREF8571_RS03810
   MetaNetX MNXR80501

98. isoheptadecanoyl-CDPdiacylglycerolsn-glycerol-3-phosphate 3-phosphatidyltransferase, EC 2.7.8.5
   CDP-1,2-diisoheptadecanoylglycerol (15-methyl-hexadecanoyl, iso-C17) + Glycerol 3-phosphate => CMP + H+ + Phosphatidylglycerophosphate (15-methyl-hexadecanoyl, iso-C17)  (cytosol)
   Genes: WP_000712145.1 or HMPREF8571_RS02800
   MetaNetX MNXR28716

99. isoheptadecanoyl-Phosphatidylglycerophosphate phosphohydrolase, EC 3.1.3.27
   H2O + Phosphatidylglycerophosphate (15-methyl-hexadecanoyl, iso-C17) => Phosphatidylglycerol (15-methyl-hexadecanoyl, iso-C17) + phosphate  (cytosol)
   Genes: HMPREF8571_RS03975
   MetaNetX MNXR28722

100. isoheptadecanoyl-CDPdiacylglycerol-serine O-phosphatidyltransferase, EC 2.7.8.8
   CDP-1,2-diisoheptadecanoylglycerol (15-methyl-hexadecanoyl, iso-C17) + L-serine => CMP + H+ + Phosphatidylserine (15-methyl-hexadecanoyl, iso-C17)  (cytosol)
   MetaNetX MNXR28683

101. isoheptadecanoyl-phosphatidylserine decarboxylase, EC 4.1.1.65
   H+ + Phosphatidylserine (15-methyl-hexadecanoyl, iso-C17) => CO2 + Phosphatidylethanolamine (15-methyl-hexadecanoyl, iso-C17)  (cytosol)
   MetaNetX MNXR28689

102. isoheptadecanoyl-phosphatidic acid phosphatase, EC 3.1.3.4
   H2O + 1,2-diisoheptadecanoyl-sn-glycerol 3-phosphate (15-methyl-hexadecanoyl, iso-C17) => 1,2-Diisoheptadecanoyl-sn-glycerol + phosphate  (cytosol)
   MetaNetX MNXR28695

103. isoheptadecanoyl-Diacylglycerol kinase, EC 2.7.1.107
   1,2-Diisoheptadecanoyl-sn-glycerol + ATP => ADP + H+ + 1,2-diisoheptadecanoyl-sn-glycerol 3-phosphate (15-methyl-hexadecanoyl, iso-C17)  (cytosol)
   Genes: WP_000301980.1 or HMPREF8571_RS06345
   MetaNetX MNXR28710

104. glycerol-3-phosphate cytidylyltransferase, EC 2.7.7.39
   CTP + Glycerol 3-phosphate + H+ => CDPglycerol + Diphosphate  (cytosol)
   Genes: HMPREF8571_RS10985
   MetaNetX MNXR99874

105. Glycerol-3-Phosphate Dehydrogenase (NAD), EC 1.1.1.94
   Glycerol 3-phosphate + NAD+ <=> Dihydroxyacetone phosphate + H+ + NADH  (cytosol)
   Genes: HMPREF8571_RS02605 or HMPREF8571_RS02605
   MetaNetX MNXR2438

106. Acyl-CoA:glycerone-phosphate O-acyltransferase
   Acyl coenzyme A + Dihydroxyacetone phosphate <=> 1-acylglycerone 3-phosphate(2-) + CoA + H+  (cytosol)
   Genes: WP_001122696.1 or HMPREF8571_RS05145

107. glycerol-3-phosphate dehydrogenase (NADP), EC 1.1.1.94
   Glycerol 3-phosphate + NADP+ => Dihydroxyacetone phosphate + H+ + NADPH  (cytosol)
   Genes: HMPREF8571_RS02605 or HMPREF8571_RS02605
   Rhea 11099; KEGG R00844; MetaNetX MNXR99877

108. glycerol-3-phosphate dehydrogenase (ubiquinone-8), EC 1.1.99.5
   Glycerol 3-phosphate + Ubiquinone-8 => Dihydroxyacetone phosphate + Ubiquinol-8  (cytosol)
   Genes: WP_000745032.1
   MetaNetX MNXR69074

109. glycerol 3 phosphate dehydrogenase FAD, EC 1.1.5.3
   FAD + Glycerol 3-phosphate => Dihydroxyacetone phosphate + FADH2  (cytosol)
   Genes: WP_000745032.1
   MetaNetX MNXR82937

110. glycerol 3 phosphate oxidase, EC 1.1.3.21
   Glycerol 3-phosphate + O2 => Dihydroxyacetone phosphate + Hydrogen peroxide  (cytosol)
   Genes: HMPREF8571_RS03030 or WP_000395893.1
   MetaNetX MNXR14674

111. apolipoprotein N acyl transferase, EC 2.3.1.-
   Acetyl-CoA + H2O + 2,3,4,5-Tetrahydrodipicolinate <=> N Acetyl L 2 amino 6 oxopimelate + CoA  (cytosol)
   Genes: 864567.3.19.peg
   MetaNetX MNXR7835

112. diacylglycerol kinase (n-C12:0), EC 2.7.1.107
   1,2-Diacyl-sn-glycerol (didodecanoyl, n-C12:0) + ATP => ADP + H+ + 1,2-didodecanoyl-sn-glycerol 3-phosphate  (cytosol)
   Genes: WP_000301980.1 or HMPREF8571_RS06345
   MetaNetX MNXR94179

113. diacylglycerol kinase (n-C14:0), EC 2.7.1.107
   1,2-Diacyl-sn-glycerol (ditetradecanoyl, n-C14:0) + ATP => ADP + H+ + 1,2-ditetradecanoyl-sn-glycerol 3-phosphate  (cytosol)
   Genes: WP_000301980.1 or HMPREF8571_RS06345
   MetaNetX MNXR94180

114. diacylglycerol kinase (n-C14:1), EC 2.7.1.107
   1,2-Diacyl-sn-glycerol (ditetradec-7-enoyl, n-C14:1) + ATP => ADP + H+ + 1,2-ditetradec-7-enoyl-sn-glycerol 3-phosphate  (cytosol)
   Genes: WP_000301980.1 or HMPREF8571_RS06345
   MetaNetX MNXR94181

115. diacylglycerol kinase (n-C16:0), EC 2.7.1.107
   1,2-Diacyl-sn-glycerol (dihexadecanoyl, n-C16:0) + ATP => ADP + H+ + 1,2-dihexadecanoyl-sn-glycerol 3-phosphate  (cytosol)
   Genes: WP_000301980.1 or HMPREF8571_RS06345
   MetaNetX MNXR82117

116. diacylglycerol kinase (n-C16:1), EC 2.7.1.107
   1,2-Diacyl-sn-glycerol (dihexadec-9-enoyl, n-C16:1) + ATP => ADP + H+ + 1,2-dihexadec-9-enoyl-sn-glycerol 3-phosphate  (cytosol)
   Genes: HMPREF8571_RS06345 or WP_000301980.1
   MetaNetX MNXR94182

117. diacylglycerol kinase (n-C18:0), EC 2.7.1.107
   1,2-Diacyl-sn-glycerol (dioctadecanoyl, n-C18:0) + ATP => ADP + H+ + 1,2-dioctadecanoyl-sn-glycerol 3-phosphate  (cytosol)
   Genes: HMPREF8571_RS06345 or WP_000301980.1
   MetaNetX MNXR94183

118. diacylglycerol kinase (n-C18:1), EC 2.7.1.107
   1,2-Diacyl-sn-glycerol (dioctadec-11-enoyl, n-C18:1) + ATP => ADP + H+ + 1,2-dioctadec-11-enoyl-sn-glycerol 3-phosphate  (cytosol)
   Genes: WP_000301980.1 or HMPREF8571_RS06345
   MetaNetX MNXR94184

119. dihydroxyacetone kinase, EC 2.7.1.29
   ATP + glycerone => ADP + Dihydroxyacetone phosphate + H+  (cytosol)
   Genes: WP_000413081.1 or HMPREF8571_RS06860
   MetaNetX MNXR1537

120. Ethanolamine-Phosphate Cytidylyltransferase, EC 2.7.7.14
   (2-Aminoethyl)phosphonate + CTP + H+ => CMP-2-aminoethylphosphonate + Diphosphate  (cytosol)
   Genes: HMPREF8571_RS04675

121. Glycerophosphodiester Phosphodiesterase (Glycerophosphocholine), EC 3.1.4.2, 3.1.4.46
   sn-Glycero-3-phosphocholine + H2O => Choline + Glycerol 3-phosphate + H+  (cytosol)
   Genes: WP_000801712.1 or HMPREF8571_RS06765
   Rhea 16064; KEGG R01030; MetaNetX MNXR100410

122. Choline dehydrogenase (NADP)
   Choline + NADP+ <=> betaine aldehyde + H+ + NADPH  (cytosol)
   Genes: HMPREF8571_RS10710 or HMPREF8571_RS08575

123. Choline Kinase, EC 2.7.1.32
   ATP + Choline => ADP + choline phosphate(1-) + H+  (cytosol)
   Genes: HMPREF8571_RS04295 or WP_000163325.1
   Rhea 12840; KEGG R01021; MetaNetX MNXR96702

124. Glycerophosphodiester phosphodiesterase (Glycerophosphoethanolamine), EC 3.1.4.46
   sn-Glycero-3-phosphoethanolamine + H2O => Ethanolamine + Glycerol 3-phosphate + H+  (cytosol)
   Genes: HMPREF8571_RS06765 or WP_000801712.1
   MetaNetX MNXR2803

125. Glycerophosphodiester phosphodiesterase (Glycerophosphoglycerol), EC 3.1.4.46
   Glycerophosphoglycerol + H2O => Glycerol 3-phosphate + Glycerol + H+  (cytosol)
   Genes: WP_000801712.1 or HMPREF8571_RS06765
   MetaNetX MNXR69183

126. anteisopentadecanoyl-Diacylglycerol kinase, EC 2.7.1.107
   1,2-Dianteisopentadecanoyl-sn-glycerol + ATP => ADP + H+ + 1,2-dianteisopentadecanoyl-sn-glycerol 3-phosphate (12-methyl-tetradecanoyl, anteiso-C15)  (cytosol)
   Genes: HMPREF8571_RS06345 or WP_000301980.1
   MetaNetX MNXR28714

127. isohexadecanoyl-Diacylglycerol kinase, EC 2.7.1.107
   1,2-Diisohexadecanoyl-sn-glycerol + ATP => ADP + H+ + 1,2-diisohexadecanoyl-sn-glycerol 3-phosphate (14-methyl-pentadecanoyl, iso-C16)  (cytosol)
   Genes: HMPREF8571_RS06345 or WP_000301980.1
   MetaNetX MNXR28715

128. isopentadecanoyl-Diacylglycerol kinase, EC 2.7.1.107
   1,2-Diisopentadecanoyl-sn-glycerol + ATP => ADP + H+ + 1,2-diisopentadecanoyl-sn-glycerol 3-phosphate (13-methyl-tetradecanoyl, iso-C15)  (cytosol)
   Genes: HMPREF8571_RS06345 or WP_000301980.1
   MetaNetX MNXR28713

129. isotetradecanoyl-Diacylglycerol kinase, EC 2.7.1.107
   1,2-Diisotetradecanoyl-sn-glycerol + ATP => ADP + H+ + 1,2-diisotetradecanoyl-sn-glycerol 3-phosphate (12-methyl-tridecanoyl, iso-C14)  (cytosol)
   Genes: WP_000301980.1 or HMPREF8571_RS06345
   MetaNetX MNXR28712

130. Lysolecithin 2,3-acylmutase
   2-Acyl-Sn-Glycero-3-Phosphocholine <=> lysophosphatidylcholine  (cytosol)
   Genes: HMPREF8571_RS08945 or WP_025168463.1

131. CTP:N-methylethanolamine-phosphate cytidylyltransferase
   N-methylethanolaminium phosphate(1-) + CTP + H+ <=> CDP-N-methylethanolamine + Diphosphate  (cytosol)
   Genes: HMPREF8571_RS06850 or HMPREF8571_RS04195 or WP_000638522.1

132. Phosphoethanolamine Cytidyltransferase, EC 2.7.7.14
   CTP + O-phosphonatoethanaminium(1-) + H+ => CDP-ethanolamine(1-) + Diphosphate  (cytosol)
   Genes: HMPREF8571_RS04675
   Rhea 24595; KEGG R02038; MetaNetX MNXR102498

133. Alkyl Acylglycerol Phosphoethanolamine Transferase
   1-alkyl 2-acylglycerol + CDP-ethanolamine(1-) + H+ => 1-alkyl 2-acylglycerol 3-phosphoethanolamine + CMP + H2O  (cytosol)
   Genes: HMPREF8571_RS10195 or WP_000625785.1

Genes: WP_000167646.1, HMPREF8571_RS04425, WP_000500167.1, HMPREF8571_RS09050, HMPREF8571_RS10195, WP_000625785.1, 864567.3.19.peg, HMPREF8571_RS10710, HMPREF8571_RS08575, HMPREF8571_RS04295, WP_000163325.1, HMPREF8571_RS03560, WP_000301980.1, HMPREF8571_RS06345, HMPREF8571_RS03810, WP_000159123.1, WP_000413081.1, HMPREF8571_RS06860, HMPREF8571_RS04675, WP_004240225.1, HMPREF8571_RS07990, HMPREF8571_RS02125, HMPREF8571_RS10985, HMPREF8571_RS02605, WP_000745032.1, HMPREF8571_RS03030, WP_000395893.1, WP_000076770.1, HMPREF8571_RS03025, WP_000801712.1, HMPREF8571_RS06765, WP_001122696.1, HMPREF8571_RS05145, HMPREF8571_RS08945, WP_025168463.1, HMPREF8571_RS06850, HMPREF8571_RS04195, WP_000638522.1, HMPREF8571_RS03975, WP_000712145.1, HMPREF8571_RS02800